Valine, leucine, and isoleucine metabolism in Buchnera aphidicola str Ua Uroleucon ambrosiae
Subsystem of EMBL GEMs Buchnera aphidicola str Ua Uroleucon ambrosiae, a genome-scale metabolic model of Buchnera aphidicola str Ua Uroleucon ambrosiae. It holds 14 reactions and 8 genes.
The model file names no subsystems; reactions are grouped by the subsystem or pathway that their identifiers have in BiGG, VMH, KEGG or MetaCyc, so a group may be only a fragment of its pathway.

1. Acetolactate synthase, EC 2.2.1.6
   H+ + 2 Pyruvate → (S)-2-Acetolactate + CO2  (cytosol)
   Genes: WP_014499934.1 and WP_014499935.1

2. Ketol-acid reductoisomerase (2,3-dihydroxy-3-methylbutanoate), EC 1.1.1.86
   (R)-2,3-Dihydroxy-3-methylbutanoate + NADP+ ⇌ (S)-2-Acetolactate + H+ + NADPH  (cytosol)
   Genes: WP_044035089.1

3. Dihydroxy-acid dehydratase (2,3-dihydroxy-3-methylbutanoate), EC 4.2.1.9
   (R)-2,3-Dihydroxy-3-methylbutanoate → 3-Methyl-2-oxobutanoate + H2O  (cytosol)
   Genes: WP_014500259.1

4. 2-isopropylmalate synthase, EC 2.3.3.13
   3-Methyl-2-oxobutanoate + Acetyl-CoA + H2O → 3-Carboxy-3-hydroxy-4-methylpentanoate + CoA + H+  (cytosol)
   Genes: WP_014500272.1

5. 2-isopropylmalate hydratase, EC 4.2.1.33
   2-Isopropylmaleate + H2O ⇌ 3-Carboxy-3-hydroxy-4-methylpentanoate  (cytosol)
   Genes: WP_014500274.1 and WP_014500275.1

6. Isoleucine transaminase, EC 2.6.1.42
   2-Oxoglutarate + L-Isoleucine ⇌ (S)-3-Methyl-2-oxopentanoate + L-Glutamate  (cytosol)

7. 3-isopropylmalate dehydrogenase, EC 1.1.1.85
   3-Carboxy-2-hydroxy-4-methylpentanoate + NAD+ → 3-Carboxy-4-methyl-2-oxopentanoate + H+ + NADH  (cytosol)
   Genes: WP_014500273.1

8. 2-Oxo-4-methyl-3-carboxypentanoate decarboxylation, EC 1.1.1.85
   3-Carboxy-4-methyl-2-oxopentanoate + H+ → 4-Methyl-2-oxopentanoate + CO2  (cytosol)
   Genes: WP_014500273.1 (can also be spontaneous)

9. L leucine dehydrogenase, EC 1.4.1.9
   H2O + L-Leucine + NAD+ ⇌ 4-Methyl-2-oxopentanoate + H+ + NADH + Ammonium  (cytosol)

10. 3-isopropylmalate dehydratase, EC 4.2.1.33
   3-Carboxy-2-hydroxy-4-methylpentanoate ⇌ 2-Isopropylmaleate + H2O  (cytosol)
   Genes: WP_014500274.1 and WP_014500275.1

11. L-threonine deaminase, EC 4.3.1.19
   L-Threonine → 2-Oxobutanoate + Ammonium  (cytosol)

12. 2-aceto-2-hydroxybutanoate synthase, EC 2.2.1.6
   2-Oxobutanoate + H+ + Pyruvate → (S)-2-Aceto-2-hydroxybutanoate + CO2  (cytosol)
   Genes: WP_014499934.1 and WP_014499935.1

13. Ketol-acid reductoisomerase (2-Acetolactate), EC 1.1.1.86
   (S)-2-Aceto-2-hydroxybutanoate + H+ + NADPH ⇌ (R)-2,3-Dihydroxy-3-methylpentanoate + NADP+  (cytosol)
   Genes: WP_044035089.1

14. Dihydroxy-acid dehydratase (2,3-dihydroxy-3-methylpentanoate), EC 4.2.1.9
   (R)-2,3-Dihydroxy-3-methylpentanoate → (S)-3-Methyl-2-oxopentanoate + H2O  (cytosol)
   Genes: WP_014500259.1